A KEGG organism pathway
Organism: Actinobacillus porcitonsillarum (Prokaryotes > Bacteria > other Gammaproteobacteria > Actinobacillus)
Genes are placed on KEGG's reference pathway by orthology. The organism may not use every step.

Reactions:
- L-Methionine => S-Adenosyl-L-methionine. Orthophosphate + Diphosphate + S-Adenosyl-L-methionine <=> ATP + L-Methionine + H2O (R00177, EC 2.5.1.6). Catalysed by S-adenosylmethionine synthetase: metK (DDU33_07145).
- 3-Dehydroshikimate => 3,5-Dehydroshikimate. 3-Dehydroshikimate + NADP+ <=> 3,5-Dehydroshikimate + NADPH + H+ (R12885, EC 1.1.1.25). Catalysed by shikimate dehydrogenase: DDU33_10810.

This pathway is Biosynthesis of various plant secondary metabolites - Actinobacillus porcitonsillarum.
KEGG pathway apor00999
Class: Metabolism > Biosynthesis of other secondary metabolites
